Pathway: Terpenoid backbone biosynthesis - Borrelia crocidurae
KEGG pathway bcw00900
Organism: Borrelia crocidurae (Prokaryotes > Bacteria > Spirochaetota > Borrelia)
Derived from the reference map by orthology, which does not show that the pathway is active here.
Class: Metabolism > Metabolism of terpenoids and polyketides

## C5 isoprenoid biosynthesis, mevalonate pathway (module M00095, partly present)
1) Acetyl-CoA <=> Acetoacetyl-CoA. 2 Acetyl-CoA <=> CoA + Acetoacetyl-CoA (R00238, EC 2.3.1.9). Catalysed by acetyl-CoA C-acetyltransferase: Q7M_115.
2) Acetoacetyl-CoA + Acetyl-CoA => (S)-3-Hydroxy-3-methylglutaryl-CoA. (S)-3-Hydroxy-3-methylglutaryl-CoA + CoA <=> Acetyl-CoA + H2O + Acetoacetyl-CoA (R01978, EC 2.3.3.10). Catalysed by hydroxymethylglutaryl-CoA synthase: Q7M_692.
3) (S)-3-Hydroxy-3-methylglutaryl-CoA => (R)-Mevalonate. Reaction R02082. No gene is listed for this step.
4) (R)-Mevalonate => (R)-5-Phosphomevalonate. ATP + (R)-Mevalonate <=> ADP + (R)-5-Phosphomevalonate (R02245, EC 2.7.1.36). Catalysed by mevalonate kinase: Q7M_697.
5) (R)-5-Phosphomevalonate => (R)-5-Diphosphomevalonate. ATP + (R)-5-Phosphomevalonate <=> ADP + (R)-5-Diphosphomevalonate (R03245, EC 2.7.4.2). Catalysed by phosphomevalonate kinase: Q7M_696.
6) (R)-5-Diphosphomevalonate => Isopentenyl diphosphate. ATP + (R)-5-Diphosphomevalonate <=> ADP + Orthophosphate + Isopentenyl diphosphate + CO2 (R01121, EC 4.1.1.33). Catalysed by diphosphomevalonate decarboxylase: Q7M_695.
7) Isopentenyl diphosphate <=> Dimethylallyl diphosphate (R01123, EC 5.3.3.2). Catalysed by isopentenyl-diphosphate Delta-isomerase: Q7M_693.

## Further reactions
(S)-3-Hydroxy-3-methylglutaryl-CoA <=> (R)-Mevalonate. (R)-Mevalonate + CoA + 2 NAD+ <=> (S)-3-Hydroxy-3-methylglutaryl-CoA + 2 NADH + 2 H+ (R02081, EC 1.1.1.88). Catalysed by hydroxymethylglutaryl-CoA reductase: Q7M_694.
trans,trans-Farnesyl diphosphate => di-trans,poly-cis-Undecaprenyl diphosphate. trans,trans-Farnesyl diphosphate + 8 Isopentenyl diphosphate <=> di-trans,poly-cis-Undecaprenyl diphosphate + 8 Diphosphate (R06447, EC 2.5.1.31). Catalysed by undecaprenyl diphosphate synthase: Q7M_126.
trans,trans-Farnesyl diphosphate => all-trans-Octaprenyl diphosphate. trans,trans-Farnesyl diphosphate + 5 Isopentenyl diphosphate <=> all-trans-Octaprenyl diphosphate + 5 Diphosphate (R09248, EC 2.5.1.90). Catalysed by octaprenyl-diphosphate synthase: Q7M_325.
